A KEGG organism pathway
Organism: Desulfovibrio piger (Prokaryotes > Bacteria > Thermodesulfobacteriota > Desulfovibrio)
The steps and any description are KEGG's general ones. This genome's genes are matched to them by orthology.
Only part of this genome's gene assignments is listed here.

[Reactions]
- Hydrogen selenide => Selenophosphoric acid. ATP + Hydrogen selenide + H2O <=> AMP + Selenophosphoric acid + Orthophosphate (R03595, EC 2.7.9.3). Catalysed by selenide, water dikinase: DESPIGER_2571.
- L-Seryl-tRNA(Sec) + Selenophosphoric acid => L-Selenocysteinyl-tRNA(Sec). L-Seryl-tRNA(Sec) + Selenophosphoric acid <=> L-Selenocysteinyl-tRNA(Sec) + Orthophosphate (R08219, EC 2.9.1.1). Catalysed by L-seryl-tRNA(Ser) seleniumtransferase: DESPIGER_0007.
- L-Selenomethionine => Selenomethionyl-tRNA(Met). ATP + L-Selenomethionine + tRNA(Met) <=> AMP + Diphosphate + Selenomethionyl-tRNA(Met) (R04773, EC 6.1.1.10). Catalysed by methionyl-tRNA synthetase: DESPIGER_0305.

This pathway is Selenocompound metabolism - Desulfovibrio piger.
KEGG pathway dpg00450
Class: Metabolism > Metabolism of other amino acids
